A KEGG organism pathway
Organism: Pyrus x bretschneideri (Chinese white pear) (Eukaryotes > Plants > Eudicots > Rose family)
The steps and any description are KEGG's general ones. This genome's genes are matched to them by orthology.

## Reactions
  (R)-2-Methylmalate <=> 2-Methylmaleate. (R)-2-Methylmalate <=> 2-Methylmaleate + H2O (R03896, EC 4.2.1.35). Catalysed by 3-isopropylmalate/(R)-2-methylmalate dehydratase large subunit: 103942363, 103948650; 3-isopropylmalate/(R)-2-methylmalate dehydratase small subunit: 103927335.
  2-Methylmaleate <=> D-erythro-3-Methylmalate. 2-Methylmaleate + H2O <=> D-erythro-3-Methylmalate (R03898, EC 4.2.1.35). Catalysed by 3-isopropylmalate/(R)-2-methylmalate dehydratase large subunit: 103942363, 103948650; 3-isopropylmalate/(R)-2-methylmalate dehydratase small subunit: 103927335.
  Pyruvate => (S)-2-Acetolactate. (S)-2-Acetolactate + CO2 <=> 2 Pyruvate (R00226, EC 2.2.1.6). Catalysed by acetolactate synthase I/II/III large subunit: 103951139, 103962479; acetolactate synthase I/III small subunit: 103944232, 103943128, 103956032.

The pathway described above: C5-Branched dibasic acid metabolism - Pyrus x bretschneideri (Chinese white pear)
KEGG pathway pxb00660
Class: Metabolism > Carbohydrate metabolism
